Organism: Oropetium thomaeum
Source: MapMan bin assignment (PLAZA 5.0)

Genes assigned to this bin (4):
Ot_Chr2_g22208 Ot_Chr3_g19454 Ot_Chr4_g00992 Ot_Chr9_g02216

MapMan bin: Lipid metabolism > fatty acid biosynthesis > fatty acid desaturation > delta-12/delta-15 fatty acid desaturase (FAD2/3/6-8)
Identifier: 5.1.7.3
Parent bin: Lipid metabolism > fatty acid biosynthesis > fatty acid desaturation
